EMBL GEMs Photobacterium profundum SS9: Cofactor and Prosthetic Group Biosynthesis
Organism: Photobacterium profundum SS9
168 reactions and 169 genes.
The model file names no subsystems; reactions are grouped by the subsystem or pathway that their identifiers have in BiGG, VMH, KEGG or MetaCyc, so a group may be only a fragment of its pathway.

- Apoprotein + CoA → Acyl carrier protein + H+ + Adenosine 3',5'-bisphosphate in the cytosol. Acyl-carrier protein synthase (EC 2.7.8.7), encoded by WP_011219660.1.
- Chorismate + L-Glutamine → 4-amino-4-deoxychorismate + L-Glutamate in the cytosol. 4-amino-4-deoxychorismate synthase (EC 2.6.1.85), encoded by WP_011217101.1 and WP_011219078.1.
- 4-amino-4-deoxychorismate → 4-Aminobenzoate + H+ + Pyruvate in the cytosol. 4-aminobenzoate synthase (EC 4.1.3.38), encoded by WP_011217939.1 or WP_011217940.1.
- 4-Aminobenzoate + 6-hydroxymethyl-dihydropterin pyrophosphate → Dihydropteroate + Diphosphate in the cytosol. Dihydropteroate synthase (EC 2.5.1.15), encoded by WP_041393889.1.
- ATP + Dihydropteroate + L-Glutamate → ADP + 7,8-Dihydrofolate + H+ + Phosphate in the cytosol. Dihydrofolate synthase (EC 6.3.2.17), encoded by WP_041394442.1.
- 7,8-Dihydrofolate + H+ + NADPH ⇌ NADP+ + 5,6,7,8-Tetrahydrofolate in the cytosol. Dihydrofolate reductase (EC 1.5.1.3), encoded by WP_011220531.1 or WP_041393856.1.
- Glyceraldehyde 3-phosphate + H+ + Pyruvate → CO2 + 1-deoxy-D-xylulose 5-phosphate in the cytosol. 1-deoxy-D-xylulose 5-phosphate synthase (EC 2.2.1.7), encoded by WP_011217557.1.
- 1-deoxy-D-xylulose 5-phosphate + H+ + NADPH → 2-C-methyl-D-erythritol 4-phosphate + NADP+ in the cytosol. 1-deoxy-D-xylulose reductoisomerase (EC 1.1.1.267), encoded by WP_011219563.1.
- 2-C-methyl-D-erythritol 4-phosphate + CTP + H+ → 4-(cytidine 5'-diphospho)-2-C-methyl-D-erythritol + Diphosphate in the cytosol. 2-C-methyl-D-erythritol 4-phosphate cytidylyltransferase (EC 2.7.7.60), encoded by WP_011219652.1.
- 4-(cytidine 5'-diphospho)-2-C-methyl-D-erythritol + ATP → 2-phospho-4-(cytidine 5'-diphospho)-2-C-methyl-D-erythritol + ADP + H+ in the cytosol. 4-(cytidine 5'-diphospho)-2-C-methyl-D-erythritol kinase (EC 2.7.1.148), encoded by WP_049788950.1.
- 2-phospho-4-(cytidine 5'-diphospho)-2-C-methyl-D-erythritol → 2-C-methyl-D-erythritol 2,4-cyclodiphosphate + CMP in the cytosol. 2-C-methyl-D-erythritol 2,4-cyclodiphosphate synthase (EC 4.6.1.12), encoded by WP_006232582.1.
- 2-C-methyl-D-erythritol 2,4-cyclodiphosphate + NADH → 1-hydroxy-2-methyl-2-(E)-butenyl 4-diphosphate + H2O + NAD+ in the cytosol. 2C-methyl-D-erythritol 2,4 cyclodiphosphate dehydratase, encoded by WP_011217518.1.
- H+ + 1-hydroxy-2-methyl-2-(E)-butenyl 4-diphosphate + NADH → Dimethylallyl diphosphate + H2O + NAD+ in the cytosol. 1-hydroxy-2-methyl-2-(E)-butenyl 4-diphosphate reductase (dmpp) (EC 1.17.1.2), encoded by WP_011217367.1 or WP_011219116.1 or WP_011221554.1.
- Dimethylallyl diphosphate + Isopentenyl diphosphate → Geranyl diphosphate + Diphosphate in the cytosol. Dimethylallyltranstransferase (EC 2.5.1.1), encoded by WP_011217558.1.
- Geranyl diphosphate + Isopentenyl diphosphate → Farnesyl diphosphate + Diphosphate in the cytosol. Geranyltranstransferase (EC 2.5.1.10), encoded by WP_011217558.1.
- Farnesyl diphosphate + H2O + Protoheme → Heme O + Diphosphate in the cytosol. Heme O synthase (EC 2.5.1.-), encoded by WP_041393821.1.
- Farnesyl diphosphate + 5 Isopentenyl diphosphate → All-trans-Octaprenyl diphosphate + 5 Diphosphate in the cytosol. Octaprenyl pyrophosphate synthase (EC 2.5.1.90), encoded by WP_011217184.1.
- 1,4-Dihydroxy-2-naphthoate + All-trans-Octaprenyl diphosphate → 2-Demethylmenaquinone 8 + CO2 + H+ + Diphosphate in the cytosol. 1,4-dihydroxy-2-naphthoate octaprenyltransferase, encoded by WP_041393835.1.
- 2-Demethylmenaquinone 8 + S-Adenosyl-L-methionine → S-Adenosyl-L-homocysteine + H+ + Menaquinone 8 in the cytosol. S-adenosylmethione:2-demethylmenaquinone methyltransferase, encoded by WP_011217066.1 or WP_041393808.1.
- L-Aspartate + Menaquinone 8 → H+ + Iminoaspartate + Menaquinol 8 in the cytosol. L-aspartate oxidase, encoded by WP_041394517.1.
- Dihydroxyacetone phosphate + Iminoaspartate → 2 H2O + Phosphate + Quinolinate in the cytosol. Quinolinate synthase (EC 2.5.1.72), encoded by WP_011219209.1.
- 2 H+ + 5-Phospho-alpha-D-ribose 1-diphosphate + Quinolinate → CO2 + Nicotinate D-ribonucleotide + Diphosphate in the cytosol. Nicotinate-nucleotide diphosphorylase (carboxylating) (EC 2.4.2.19), encoded by WP_041394824.1.
- 1,4-Dihydroxy-2-naphthoate + H+ + All-trans-Octaprenyl diphosphate → 2-Demethylmenaquinol 8 + CO2 + Diphosphate in the cytosol. 1,4-dihydroxy-2-naphthoate octaprenyltransferase (EC 2.5.1.74), encoded by WP_041393835.1.
- 2-Demethylmenaquinol 8 + S-Adenosyl-L-methionine → S-Adenosyl-L-homocysteine + H+ + Menaquinol 8 in the cytosol. S-adenosylmethione:2-demthylmenaquinole methyltransferase (menaquinone 8) (EC 2.1.1.163), encoded by WP_041393808.1.
- 4-Hydroxybenzoate + All-trans-Octaprenyl diphosphate → 3-Octaprenyl-4-hydroxybenzoate + Diphosphate in the cytosol. Hydroxybenzoate octaprenyltransferase (EC 2.5.1.39), encoded by WP_011216980.1.
- 3-Octaprenyl-4-hydroxybenzoate + H+ → 2-Octaprenylphenol + CO2 in the cytosol. Octaprenyl-hydroxybenzoate decarboxylase (EC 4.1.1.98), encoded by WP_011220049.1.
- 2-Octaprenylphenol + 0.5 O2 → 2-Octaprenyl-6-hydroxyphenol in the cytosol. 2-Octaprenylphenol hydroxylase, encoded by WP_041394614.1.
- Farnesyl diphosphate + 8 Isopentenyl diphosphate → 8 Diphosphate + Undecaprenyl diphosphate in the cytosol. Undecaprenyl diphosphate synthase (EC 2.5.1, 2.5.1.31, 2.5.1.), encoded by WP_011219565.1.
- Isopentenyl diphosphate ⇌ Dimethylallyl diphosphate in the cytosol. Isopentenyl-diphosphate D-isomerase (EC 5.3.3.2), encoded by WP_041394630.1.
- H+ + 1-hydroxy-2-methyl-2-(E)-butenyl 4-diphosphate + NADH → H2O + Isopentenyl diphosphate + NAD+ in the cytosol. 1-hydroxy-2-methyl-2-(E)-butenyl 4-diphosphate reductase (ipdp) (EC 1.17.1.2), encoded by WP_011217367.1 or WP_011219116.1 or WP_011221554.1.
- 2-C-methyl-D-erythritol 2,4-cyclodiphosphate + 2 Flavodoxin reduced + H+ → 2 Flavodoxin semi oxidized + 1-hydroxy-2-methyl-2-(E)-butenyl 4-diphosphate + H2O in the cytosol. 2C-methyl-D-erythritol 2,4 cyclodiphosphate dehydratase, encoded by (WP_011217339.1 and WP_011217518.1) or (WP_011217518.1 and WP_011217781.1).
- 1-deoxy-D-xylulose 5-phosphate + NAD+ + O-Phospho-4-hydroxy-L-threonine → CO2 + H+ + 2 H2O + NADH + Pyridoxine 5'-phosphate + Phosphate in the cytosol. Pyridoxine 5'-phosphate synthase, encoded by WP_011219661.1 and WP_041393858.1.
- O2 + Pyridoxine 5'-phosphate → Hydrogen peroxide + Pyridoxal 5'-phosphate in the cytosol. Pyridoxine 5'-phosphate oxidase (EC 1.4.3.5), encoded by WP_011219899.1 or WP_011221994.1.
- D-Alanine + Pyridoxal 5'-phosphate → Pyridoxamine 5'-phosphate + Pyruvate in the cytosol. D-alanine transaminase, encoded by WP_011217549.1 or WP_011220877.1 or (WP_011217549.1 and WP_011220877.1).
- H2O + O2 + Pyridoxamine 5'-phosphate → Hydrogen peroxide + Ammonium + Pyridoxal 5'-phosphate in the cytosol. Pyridoxamine 5'-phosphate oxidase (EC 1.4.3.5), encoded by WP_011219899.1 or WP_011221994.1.
- L-Alanine + Pyridoxal 5'-phosphate → Pyridoxamine 5'-phosphate + Pyruvate in the cytosol. Alanine transaminase, encoded by WP_011217549.1 or WP_011220877.1 or (WP_011217549.1 and WP_011220877.1).
- H2O + Pyridoxal 5'-phosphate → Phosphate + Pyridoxal in the cytosol. Pyridoxal 5-phosphate phosphatase (EC 3.1.3.74), encoded by WP_011219197.1 or WP_011220360.1 or WP_011221792.1 or WP_041393813.1.
- ATP + Pyridoxal → ADP + H+ + Pyridoxal 5'-phosphate in the cytosol. Pyridoxal kinase (EC 2.7.1.35), encoded by WP_011219197.1.
- H2O + Pyridoxine 5'-phosphate → Phosphate + Pyridoxine in the cytosol. Pyridoxine 5-phosphate phosphatase (EC 3.1.3.74), encoded by WP_011219197.1 or WP_011220360.1.
- ATP + Pyridoxine → ADP + H+ + Pyridoxine 5'-phosphate in the cytosol. Pyridoxine kinase (EC 2.7.1.35), encoded by WP_011219197.1.
- ATP + L-Cysteine + 1-deoxy-D-xylulose 5-phosphate + L-Tyrosine → 4-Methyl-5-(2-phosphoethyl)-thiazole + L-Alanine + AMP + CO2 + H+ + H2O + Diphosphate + 4-Hydroxy-benzyl alcohol in the cytosol. Thiazole phosphate synthesis, encoded by WP_011217554.1 or (WP_011216926.1 and WP_011216927.1 and WP_011217561.1 and WP_011217562.1 and WP_041393805.1) or (WP_011216926.1 and WP_011216927.1 and WP_011217506.1 and WP_011217561.1 and WP_011219593.1 and WP_049788895.1) or (WP_011216926.1 and WP_011216927.1 and WP_011217506.1 and WP_011217561.1 and WP_041393805.1 and WP_049788895.1).
- 2-Methyl-4-amino-5-hydroxymethylpyrimidine diphosphate + 4-Methyl-5-(2-phosphoethyl)-thiazole + H+ → Diphosphate + Thiamin monophosphate in the cytosol. Thiamine-phosphate diphosphorylase (EC 2.5.1.3), encoded by WP_011216924.1 or WP_011220775.1.
- ATP + Thiamin monophosphate → ADP + Thiamine diphosphate in the cytosol. Thiamine-phosphate kinase (EC 2.7.4.16), encoded by WP_011217554.1 or WP_011217561.1.
- 2-Oxoglutarate + H+ + Thiamine diphosphate → CO2 + Succinate semialdehyde-thiamin diphosphate anion in the cytosol. 2-oxoglutarate decarboxylase (EC 4.1.1.71), encoded by WP_011219282.1.
- Isochorismate + Succinate semialdehyde-thiamin diphosphate anion → 2-Succinyl-6-hydroxy-2,4-cyclohexadiene-1-carboxylate + Pyruvate + Thiamine diphosphate in the cytosol. 2-succinyl-6-hydroxy-2,4-cyclohexadiene 1-carboxylate synthase, encoded by WP_011219282.1.
- 2-Succinyl-6-hydroxy-2,4-cyclohexadiene-1-carboxylate → H2O + O-Succinylbenzoate in the cytosol. O-succinylbenzoate-CoA synthase (EC 4.2.1.113), encoded by WP_041394794.1.
- ATP + CoA + O-Succinylbenzoate → AMP + Diphosphate + O-Succinylbenzoyl-CoA in the cytosol. O-succinylbenzoate-CoA ligase (EC 6.2.1.26), encoded by WP_011219279.1.
- O-Succinylbenzoyl-CoA → CoA + 1,4-Dihydroxy-2-naphthoate in the cytosol. Naphthoate synthase (EC 4.1.3.36), encoded by WP_011220690.1.
- ATP + Dehydroglycine + 1-deoxy-D-xylulose 5-phosphate + H+ + IscS with bound sulfur + NADPH → 4-Methyl-5-(2-phosphoethyl)-thiazole + AMP + CO2 + 2 H2O + IscS sulfur acceptor protein + NADP+ + Diphosphate in the cytosol. Thiazole phosphate synthesis, encoded by (WP_011216927.1 and WP_011217506.1 and WP_011217561.1 and WP_011219593.1 and WP_049788895.1) or (WP_011216927.1 and WP_011217506.1 and WP_011217561.1 and WP_041393805.1 and WP_049788895.1).
- L-Cysteine + IscS sulfur acceptor protein → L-Alanine + IscS with bound sulfur in the cytosol. ISC Cysteine desulfuration, encoded by WP_011217506.1.
- [2Fe-1S] desulfurated iron-sulfur cluster + IscS with bound sulfur + IscU scaffold protein → 4 H+ + IscS sulfur acceptor protein + IscU with bound [2Fe-2S] cluster in the cytosol. ISC [2Fe-2S] regeneration, encoded by WP_006230804.1 and WP_011217506.1.
- FADH2 + 2 Fe2+ + 2 IscS with bound sulfur + IscU with bound [2Fe-2S] cluster → FAD + 6 H+ + 2 IscS sulfur acceptor protein + IscU with two bound [2Fe-2S] clusters in the cytosol. ISC [2Fe-2S] Synthesis II, encoded by WP_006230804.1 and WP_011217506.1 and WP_041394584.1.
- FADH2 + 2 H+ + IscU with two bound [2Fe-2S] clusters → FAD + IscU with bound [4Fe-4S] cluster in the cytosol. ISC [4Fe-4S] Reduction, encoded by WP_006230804.1.
- 4 H+ + IscU with bound [4Fe-4S] cluster → [4Fe-4S] iron-sulfur cluster + IscU scaffold protein in the cytosol. ISC [4Fe-4S] Transfer, encoded by WP_006230804.1 and WP_011217507.1.
- [4Fe-4S] iron-sulfur cluster + 2 S-Adenosyl-L-methionine + H+ + NAD+ + Octanoate (protein bound) → [2Fe-2S] iron-sulfur cluster + 2 5'-Deoxyadenosine + 2 Fe2+ + Lipoate (protein bound) + 2 L-Methionine + NADH in the cytosol. Lipoate synthase, encoded by WP_011219508.1.
- [2Fe-2S] iron-sulfur cluster + S-Adenosyl-L-methionine + Dethiobiotin → [2Fe-1S] desulfurated iron-sulfur cluster + Biotin + 5'-Deoxyadenosine + H+ + L-Methionine in the cytosol. Biotin synthase, encoded by WP_011219002.1.
- Dethiobiotin + 2 Sulfur ⇌ Biotin + Hydrogen sulfide in the cytosol. Biotin synthase (EC 2.8.1.6), no gene assigned.
- 5'-Deoxyadenosine + H2O → 5'-deoxyribose + Adenine in the cytosol. 5'-deoxyadenosine nuclosidase, encoded by WP_011217314.1.
- Fe2+ + Protoporphyrin → 2 H+ + Protoheme in the cytosol. Ferrochelatase (EC 4.99.1.1), encoded by WP_041394669.1.
- Fe2+ + Sirohydrochlorin → 3 H+ + Siroheme in the cytosol. Sirohydrochlorin ferrochelatase (EC 4.99.1.4), encoded by WP_011219189.1 or WP_011219859.1.
- 4 H+ + IscU with bound [2Fe-2S] cluster → [2Fe-2S] iron-sulfur cluster + IscU scaffold protein in the cytosol. ISC [2Fe-2S] Transfer, encoded by WP_006230804.1 and WP_011217507.1.
- IscS with bound sulfur + MoaD Protein with bound AMP + NADH → AMP + IscS sulfur acceptor protein + MoaD Protein with thiocarboxylate + NAD+ in the cytosol. MoaD sulfuration (nadh, assumed), encoded by WP_011217506.1 and WP_011217869.1.
- Cyclic pyranopterin monophosphate + Cu2+ + 2 MoaD Protein with thiocarboxylate → 5 H+ + 2 MoaD Protein with carboxylate + Molybdopterin in the cytosol. Molybdopterin synthase, encoded by WP_011217869.1 and WP_011217870.1.
- ATP + H+ + MoaD Protein with carboxylate → MoaD Protein with bound AMP + Diphosphate in the cytosol. Molybdopterin synthase sulfurylase, encoded by WP_011218712.1 or WP_011219593.1.
- ATP + H+ + Molybdopterin → Adenylated molybdopterin + Diphosphate in the cytosol. Molybdopterin adenylyltransferase (EC 2.7.7.75), encoded by WP_011220728.1.
- Molybdenum cofactor + Adenylated molybdopterin → AMP + Bis-molybdenum cofactor + Cu2+ in the cytosol. Bis-molybdenum cofactor synthase, encoded by WP_011218711.1.
- Bis-molybdenum cofactor + GTP + H+ → Bis-molybdopterin mono-guanine dinucleotide + Diphosphate in the cytosol. Bis-molybdopterin guanine dinucleotide synthase (single GDP), encoded by WP_011218578.1 or WP_011218600.1 or (WP_011217985.1 and WP_011218600.1).
- Bis-molybdopterin mono-guanine dinucleotide + GTP + H+ → Bis-molybdopterin guanine dinucleotide + Diphosphate in the cytosol. Bis-molybdopterin guanine dinucleotide synthase, encoded by WP_011218578.1 or WP_011218600.1 or (WP_011217985.1 and WP_011218600.1).
- 2 H+ + Molybdate + Adenylated molybdopterin → AMP + Cu2+ + H2O + Molybdenum cofactor in the cytosol. Molybdenum cofactor synthase, encoded by WP_011218711.1.
- ATP + L-Cysteine + L-Glutamate → ADP + Gamma-L-Glutamyl-L-cysteine + H+ + Phosphate in the cytosol. Gamma-glutamylcysteine synthetase (EC 6.3.2.2), encoded by WP_041394508.1.
- ATP + Gamma-L-Glutamyl-L-cysteine + Glycine → ADP + Reduced glutathione + H+ + Phosphate in the cytosol. Glutathione synthetase (EC 6.3.2.3), encoded by WP_011219708.1 or WP_041395296.1.
- Formaldehyde + Reduced glutathione ⇌ Hydroxymethylglutathione in the cytosol. Formaldehyde glutathione ligase (spontaneous) (EC 4.4.1.22), spontaneous (no gene).
- Hydroxymethylglutathione + NAD+ ⇌ S-Formylglutathione + H+ + NADH in the cytosol. Formaldehyde dehydrogenase (EC 1.1.1, 1.1.1.284), encoded by WP_011217539.1 or WP_011218213.1.
- S-Formylglutathione + H2O → Formate + Reduced glutathione + H+ in the cytosol. S-Formylglutathione hydralase (EC 3.1.2.12), encoded by WP_011217538.1 or WP_011221585.1.
- Oxidized glutathione + H+ + NADPH ⇌ 2 Reduced glutathione + NADP+ in the cytosol. Glutathione oxidoreductase (EC 1.8.1.7), encoded by WP_011220056.1.
- ATP + L-Glutamate + TRNA (Glu) → AMP + L-Glutamyl-tRNA(Glu) + Diphosphate in the cytosol. Glutamyl-tRNA synthetase (EC 6.1.1.24), encoded by WP_011217624.1 or WP_041394530.1.
- L-Glutamyl-tRNA(Glu) + H+ + NADPH → L-Glutamate 1-semialdehyde + NADP+ + TRNA (Glu) in the cytosol. Glutamyl-tRNA reductase (EC 1.2.1.70), encoded by WP_011219485.1.
- L-Glutamate 1-semialdehyde ⇌ 5-Amino-4-oxopentanoate in the cytosol. Glutamate-1-semialdehyde aminotransferase (EC 5.4.3.8), encoded by WP_011217305.1.
- 2 5-Amino-4-oxopentanoate → H+ + 2 H2O + Porphobilinogen in the cytosol. Porphobilinogen synthase (EC 4.2.1.24), encoded by WP_011216940.1.
- H2O + 4 Porphobilinogen → Hydroxymethylbilane + 4 Ammonium in the cytosol. Hydroxymethylbilane synthase (EC 4.3.1.8), no gene assigned.
- Hydroxymethylbilane → H2O + Uroporphyrinogen III in the cytosol. Uroporphyrinogen-III synthase (EC 4.2.1.75), encoded by WP_041394586.1.
- 2 S-Adenosyl-L-methionine + Uroporphyrinogen III → 2 S-Adenosyl-L-homocysteine + Dihydrosirohydrochlorin + H+ in the cytosol. Uroporphyrinogen methyltransferase (EC 2.1.1.107), encoded by WP_011219189.1 or WP_011219859.1 or WP_011220041.1.
- Dihydrosirohydrochlorin + NAD+ → H+ + NADH + Sirohydrochlorin in the cytosol. Sirohydrochlorin dehydrogenase (NAD) (EC 1.3.1.76), encoded by WP_011219189.1 or WP_011219859.1.
- 4 H+ + Uroporphyrinogen III → 4 CO2 + Coproporphyrinogen III in the cytosol. Uroporphyrinogen decarboxylase (uroporphyrinogen III) (EC 4.1.1.37), encoded by WP_041394560.1.
- Coproporphyrinogen III + 2 H+ + O2 → 2 CO2 + 2 H2O + Protoporphyrinogen IX in the cytosol. Coproporphyrinogen oxidase (O2 required) (EC 1.3.3.3), encoded by WP_011220065.1 or WP_086000052.1.
- 1.5 O2 + Protoporphyrinogen IX → 3 H2O + Protoporphyrin in the cytosol. Protoporphyrinogen oxidase (aerobic) (EC 1.3.3.4), encoded by WP_011216903.1 or WP_011219483.1.
- 3 Fumarate + Protoporphyrinogen IX → Protoporphyrin + 3 Succinate in the cytosol. Protoporphyrinogen oxidase (anaerobic) (EC 1.3.3.4), encoded by WP_011216903.1.
- 2 S-Adenosyl-L-methionine + Coproporphyrinogen III → 2 CO2 + 2 5'-Deoxyadenosine + 2 L-Methionine + Protoporphyrinogen IX in the cytosol. Oxygen Independent coproporphyrinogen-III oxidase (EC 1.3.99.22), encoded by WP_011219719.1 or WP_011220009.1.
- L-Glutamate + 2-Oxo-3-hydroxy-4-phosphobutanoate ⇌ 2-Oxoglutarate + O-Phospho-4-hydroxy-L-threonine in the cytosol. O-Phospho-4-hydroxy-L-threonine:2-oxoglutarate aminotransferase (EC 2.6.1.52), encoded by WP_011219120.1.
- 2-Oxoglutarate + H+ + Isochorismate → 2-succinyl-5-enolpyruvyl-6-hydroxy-3-cyclohexene-1-carboxylate + CO2 in the cytosol. 2-succinyl-5-enolpyruvyl-6-hydroxy-3-cyclohexene-1-carboxylate synthase (EC 2.2.1.9), encoded by WP_011219282.1.
- 2-succinyl-5-enolpyruvyl-6-hydroxy-3-cyclohexene-1-carboxylate → 2-Succinyl-6-hydroxy-2,4-cyclohexadiene-1-carboxylate + Pyruvate in the cytosol. 2-succinyl-6-hydroxy-2,4-cyclohexadiene 1-carboxylate synthase (EC 4.2.99.20), encoded by WP_041394435.1.
- H2O + O-Phospho-4-hydroxy-L-threonine → 4-Hydroxy-L-threonine + Phosphate in the cytosol. 4-Hydroxy-L-threonine synthase (EC 4.2.3.1), encoded by WP_011217328.1.
- 4-Hydroxy-L-threonine + ATP → ADP + H+ + O-Phospho-4-hydroxy-L-threonine in the cytosol. 4-Hydroxy-L-threonine kinase (EC 2.7.1), encoded by WP_011217327.1.
- 5-amino-1-(5-phospho-D-ribosyl)imidazole + H2O → 4-Amino-2-methyl-5-phosphomethylpyrimidine + 2 Formate + 4 H+ in the cytosol. 4-amino-2-methyl-5-phosphomethylpyrimidine synthetase, encoded by WP_011216923.1.
- 4-Amino-2-methyl-5-phosphomethylpyrimidine + ATP → 2-Methyl-4-amino-5-hydroxymethylpyrimidine diphosphate + ADP in the cytosol. Phosphomethylpyrimidine kinase (EC 2.7.4.7), encoded by WP_011220775.1.
- 2-Methyl-4-amino-5-hydroxymethylpyrimidine diphosphate + H2O → 4-Amino-2-methyl-5-phosphomethylpyrimidine + H+ + Phosphate in the cytosol. 2-Methyl-4-amino-5-hydroxymethylpyrimidine diphosphatase, encoded by WP_011221792.1.
- 5-amino-1-(5-phospho-D-ribosyl)imidazole + H2O + NAD+ → 4-Amino-2-methyl-5-phosphomethylpyrimidine + 2 Formate + 3 H+ + NADH in the cytosol. 4-amino-2-methyl-5-phosphomethylpyrimidine synthetase, encoded by WP_011216923.1.
- L-Aspartate + H+ → Beta-Alanine + CO2 in the cytosol. Aspartate 1-decarboxylase (EC 4.1.1.15), encoded by WP_011218230.1.
- Beta-Alanine + ATP + (R)-Pantoate → AMP + H+ + (R)-Pantothenate + Diphosphate in the cytosol. Pantothenate synthase (EC 6.3.2.1), encoded by WP_011219736.1.
- ATP + (R)-Pantothenate → D-4'-Phosphopantothenate + ADP + H+ in the cytosol. Pantothenate kinase (EC 2.7.1.33), no gene assigned.
- D-4'-Phosphopantothenate + CTP + L-Cysteine → N-((R)-4-Phosphopantothenoyl)-L-cysteine + CMP + H+ + Diphosphate in the cytosol. Phosphopantothenate-cysteine ligase (EC 6.3.2.5), encoded by WP_041394615.1.
- N-((R)-4-Phosphopantothenoyl)-L-cysteine + H+ → CO2 + Pantetheine 4'-phosphate in the cytosol. Phosphopantothenoylcysteine decarboxylase (EC 4.1.1.36), encoded by WP_041394615.1.
- ATP + H+ + Pantetheine 4'-phosphate → Dephospho-CoA + Diphosphate in the cytosol. Pantetheine-phosphate adenylyltransferase (EC 2.7.7.3), encoded by WP_006233204.1.
- ATP + Dephospho-CoA → ADP + CoA + H+ in the cytosol. Dephospho-CoA kinase (EC 2.7.1.24), encoded by WP_011219764.1.
- L-Aspartate + Ubiquinone-8 → H+ + Iminoaspartate + Ubiquinol-8 in the cytosol. L-aspartate oxidase, encoded by WP_041394517.1.
- L-Aspartate + Fumarate → H+ + Iminoaspartate + Succinate in the cytosol. L-aspartate oxidase (EC 1.5.99), encoded by WP_041394517.1.
- L-Aspartate + O2 → H+ + Hydrogen peroxide + Iminoaspartate in the cytosol. L-aspartate oxidase (EC 1.4.3.16), encoded by WP_041394517.1.
- L-Cysteine + Dethiobiotin → L-Alanine + Biotin + 2 H+ in the cytosol. Biotin synthase (ala-L producing), encoded by WP_011219002.1.
- S-Adenosyl-L-methionine + Dethiobiotin + Sulfur → Biotin + 5'-Deoxyadenosine + H+ + L-Methionine in the cytosol. Biotin synthase (EC 2.8.1.6), encoded by WP_011219002.1.
- ATP + Cobinamide + H+ ⇌ Adenosyl cobinamide + Inorganic triphosphate in the cytosol. Cobinamide adenyltransferase (EC 2.5.1.17), encoded by WP_011217922.1.
- ATP + Cob(I)alamin + H+ ⇌ Adenosylcobalamin + Inorganic triphosphate in the cytosol. Cob(I)alamin adenosyltransferase (EC 2.5.1.17), encoded by WP_011217922.1.
- ATP + Cobinamide + H2O → Adenosyl cobinamide + Phosphate + Diphosphate in the cytosol. Cobinamide adenyltransferase, encoded by WP_011217922.1.
- ATP + Cob(I)alamin + H2O → Adenosylcobalamin + Phosphate + Diphosphate in the cytosol. Cob(I)alamin adenosyltransferase (EC 2.5.1.17), encoded by WP_011217922.1.
- Chorismate → 4-Hydroxybenzoate + Pyruvate in the cytosol. Chorismate pyruvate lyase (EC 4.1.3.40), encoded by WP_011216979.1.
- GTP + H2O → Cyclic pyranopterin monophosphate + Diphosphate in the cytosol. Cyclic pyranopterin monophosphate synthase (EC 4.1.99.18), encoded by WP_011217867.1 and WP_041393973.1.
- D-Ribulose 5-phosphate → 3,4-dihydroxy-2-butanone 4-phosphate + Formate + H+ in the cytosol. 3,4-Dihydroxy-2-butanone-4-phosphate synthase (EC 4.1.99.12), encoded by WP_011217552.1 or WP_011220971.1.
- 4-(1-D-Ribitylamino)-5-aminouracil + 3,4-dihydroxy-2-butanone 4-phosphate → 6,7-Dimethyl-8-(1-D-ribityl)lumazine + 2 H2O + Phosphate in the cytosol. Riboflavin synthase (EC 2.5.1.78), encoded by WP_006230842.1 or WP_011218864.1.
- 2 6,7-Dimethyl-8-(1-D-ribityl)lumazine → 4-(1-D-Ribitylamino)-5-aminouracil + Riboflavin in the cytosol. Riboflavin synthase (EC 2.5.1.9), encoded by WP_006230840.1 or WP_006230842.1.
- H+ + NADPH + Riboflavin → NADP+ + Reduced riboflavin in the cytosol. Flavin reductase (EC 1.5.1.41), encoded by WP_011219867.1 and WP_011219868.1.
- ATP + Riboflavin → ADP + FMN + H+ in the cytosol. Riboflavin kinase (EC 2.7.1.26), encoded by WP_011217363.1 or WP_011220170.1.
- ATP + FMN + H+ → FAD + Diphosphate in the cytosol. FMN adenylyltransferase (EC 2.7.7.2), encoded by WP_011217363.1.
- FMN + H+ + NADH → Reduced FMN + NAD+ in the cytosol. FMN reductase (EC 1.5.1.42), encoded by WP_086000078.1.
- FMN + H+ + NADPH → Reduced FMN + NADP+ in the cytosol. FMN reductase (EC 1.5.1.39), encoded by WP_011219867.1 and WP_011219868.1.
- ATP + 1-deoxy-D-xylulose → ADP + 1-deoxy-D-xylulose 5-phosphate + H+ in the cytosol. 1-Deoxy-D-xylulose kinase (EC 2.7.1), encoded by WP_011217254.1.
- D-Erythrose 4-phosphate + H2O + NAD+ ⇌ 4-Phospho-D-erythronate + 2 H+ + NADH in the cytosol. Erythrose 4-phosphate dehydrogenase (EC 1.2.1.72), encoded by WP_011219260.1 or WP_011219702.1 or WP_041394365.1.
- 4-Phospho-D-erythronate + NAD+ ⇌ H+ + NADH + 2-Oxo-3-hydroxy-4-phosphobutanoate in the cytosol. Erythronate 4-phosphate (4per) dehydrogenase (EC 1.1.1.290), encoded by WP_011219313.1.
- FAD + H+ + NADPH → FADH2 + NADP+ in the cytosol. FAD reductase (EC 1.5.1.45), encoded by WP_011219867.1 and WP_011219868.1.
- ATP + GDP → AMP + H+ + Guanosine 3',5'-bis(diphosphate) in the cytosol. GDP diphosphokinase (EC 2.7.6.5), encoded by WP_011217006.1 or WP_011219657.1.
- H2O + Guanosine 3',5'-bis(diphosphate) → GDP + Diphosphate in the cytosol. Guanosine-3',5'-bis(diphosphate) 3'-diphosphatase (EC 3.1.7.2), encoded by WP_011217006.1.
- GTP + H2O → 2-Amino-4-hydroxy-6-(erythro-1,2,3-trihydroxypropyl)dihydropteridine triphosphate + Formate + H+ in the cytosol. GTP cyclohydrolase I (EC 3.5.4.16), encoded by WP_006232024.1.
- 2-Amino-4-hydroxy-6-(erythro-1,2,3-trihydroxypropyl)dihydropteridine triphosphate + H2O → Dihydroneopterin monophosphate + H+ + Diphosphate in the cytosol. Dihydroneopterin triphosphate pyrophosphatase (EC 3.6.1.67), encoded by WP_011217351.1 or WP_011219767.1 or WP_011220020.1 or WP_041394266.1.
- Dihydroneopterin monophosphate + H2O → Dihydroneopterin + Phosphate in the cytosol. Dihydroneopterin monophosphate dephosphorylase (EC 3.6.1.-), encoded by WP_011217351.1 or WP_011218274.1 or WP_011220020.1 or WP_041394266.1 or WP_041394409.1.
- Dihydroneopterin ⇌ 6-hydroxymethyl dihydropterin + Glycolaldehyde in the cytosol. Dihydroneopterin aldolase reversible (EC 4.1.2.25), encoded by WP_041393864.1.
- 6-hydroxymethyl dihydropterin + ATP → 6-hydroxymethyl-dihydropterin pyrophosphate + AMP + H+ in the cytosol. 6-hydroxymethyl-dihydropterin pyrophosphokinase (EC 2.7.6.3), encoded by WP_011217224.1 or WP_011219734.1.
- GTP + 3 H2O → 2,5-Diamino-6-(ribosylamino)-4-(3H)-pyrimidinone 5'-phosphate + Formate + 2 H+ + Diphosphate in the cytosol. GTP cyclohydrolase II (25drapp) (EC 3.5.4.25), encoded by WP_011221494.1.
- 2,5-Diamino-6-(ribosylamino)-4-(3H)-pyrimidinone 5'-phosphate + H+ + H2O → 5-Amino-6-(5'-phosphoribosylamino)uracil + Ammonium in the cytosol. Diaminohydroxyphosphoribosylaminopryrimidine deaminase (25drapp) (EC 3.5.4.26), encoded by WP_011217551.1 or WP_011221681.1.
- 5-Amino-6-(5'-phosphoribosylamino)uracil + H+ + NADPH → 5-Amino-6-(5'-phosphoribitylamino)uracil + NADP+ in the cytosol. 5-amino-6-(5-phosphoribosylamino)uracil reductase (EC 1.1.1.193), encoded by WP_011217551.1 or WP_011221681.1.
- 5-Amino-6-(5'-phosphoribitylamino)uracil + H2O → 4-(1-D-Ribitylamino)-5-aminouracil + Phosphate in the cytosol. Pyrimidine phosphatase (EC 3.1.3.-), encoded by WP_011217325.1.
- ATP + GTP → AMP + Guanosine 3'-diphosphate 5'-triphosphate + H+ in the cytosol. GTP diphosphokinase (EC 2.7.6.5), encoded by WP_011219657.1 or WP_011220982.1.
- Guanosine 3'-diphosphate 5'-triphosphate + H2O → GTP + Diphosphate in the cytosol. Guanosine 3'-diphosphate 5'-triphosphate 3'-diphosphatase (EC 3.1.7.2), encoded by WP_011217006.1.
- Guanosine 3'-diphosphate 5'-triphosphate + H2O → H+ + Phosphate + Guanosine 3',5'-bis(diphosphate) in the cytosol. Guanosine-5'-triphosphate,3'-diphosphate diphosphatase (EC 3.6.1.40), encoded by WP_011220054.1.
- 4-Methyl-5-(2-hydroxyethyl)-thiazole + ATP → 4-Methyl-5-(2-phosphoethyl)-thiazole + ADP + H+ in the cytosol. Hydroxyethylthiazole kinase (EC 2.7.1.50), encoded by WP_011219010.1.
- 4-Amino-5-hydroxymethyl-2-methylpyrimidine + ATP → 4-Amino-2-methyl-5-phosphomethylpyrimidine + ADP + H+ in the cytosol. Hydroxymethylpyrimidine kinase (ATP) (EC 2.7.1.49), encoded by WP_011217615.1 or WP_011219197.1 or WP_011220775.1.
- Chorismate ⇌ Isochorismate in the cytosol. Isochorismate synthase (EC 5.4.4.2), encoded by WP_011219283.1 or WP_011221823.1.
- H2O + Isochorismate → 2,3-Dihydro-2,3-dihydroxybenzoate + Pyruvate in the cytosol. Isochorismatase (EC 3.3.2.1), encoded by WP_011221821.1.
- 2,3-Dihydro-2,3-dihydroxybenzoate + NAD+ ⇌ 2,3-Dihydroxybenzoate + H+ + NADH in the cytosol. 2,3-dihydro-2,3-dihydroxybenzoate dehydrogenase (EC 1.3.1.28), encoded by WP_041395992.1.
- 2,3-Dihydroxybenzoate + ATP + H+ → (2,3-Dihydroxybenzoyl)adenylate + Diphosphate in the cytosol. 2,3-dihydroxybenzoate adenylate synthase (EC 2.7.7.58), encoded by WP_011218386.1 or WP_011221822.1.
- 3 (2,3-Dihydroxybenzoyl)adenylate + 3 L-seryl-AMP → 6 AMP + Enterochelin + 9 H+ in the cytosol. Enterochelin synthase, encoded by WP_011221826.1.
- 2,3-Dihydroxybenzoate + ATP → (2,3-Dihydroxybenzoyl)adenylate + Diphosphate in the cytosol. 2,3-dihydroxybenzoate adenylate synthase (EC 2.7.7.58), encoded by WP_011221822.1.
- ATP + Lipoate → Lipoyl-AMP + Diphosphate in the cytosol. Lipoate-ATP adenylate transferase (EC 2.7.7.63), encoded by WP_011221418.1.
- Lipoyl-AMP → AMP + Lipoate (protein bound) in the cytosol. Lipoyl-adenylate protein ligase, encoded by WP_011221418.1.
- H+ + Octanoyl-ACP (n-C8:0ACP) → Acyl carrier protein + Octanoate (protein bound) in the cytosol. Lipoyl(octanoyl) transferase, encoded by WP_011219507.1.
- 3-Methyl-2-oxobutanoate + H2O + 5,10-Methylenetetrahydrofolate → 2-Dehydropantoate + 5,6,7,8-Tetrahydrofolate in the cytosol. 3-methyl-2-oxobutanoate hydroxymethyltransferase (EC 2.1.2.11), encoded by WP_011219735.1.
- 2-Dehydropantoate + H+ + NADPH → NADP+ + (R)-Pantoate in the cytosol. 2-dehydropantoate 2-reductase (EC 1.1.1.169), encoded by WP_011216909.1 or WP_011217563.1.
- H2O + NAD+ → AMP + 2 H+ + NMN in the cytosol. NAD diphosphatase (EC 3.6.1.9), encoded by WP_011219955.1 or WP_041393927.1.
- ATP + H+ + NMN → NAD+ + Diphosphate in the cytosol. Nicotinamide-nucleotide adenylyltransferase (EC 2.7.7.18), encoded by WP_011220985.1.
- ATP + NAD+ → ADP + H+ + NADP+ in the cytosol. NAD kinase (EC 2.7.1.23), encoded by WP_011217462.1.
- H2O + NAD+ → ADPribose + H+ + Nicotinamide in the cytosol. NAD nucleosidase (EC 3.5.1.-), no gene assigned.
- H2O + Nicotinamide → Nicotinate + Ammonium in the cytosol. Nicotinamidase (EC 3.5.1.19), encoded by WP_011219970.1.
- ATP + H2O + Nicotinate + 5-Phospho-alpha-D-ribose 1-diphosphate → ADP + Nicotinate D-ribonucleotide + Phosphate + Diphosphate in the cytosol. Nicotinic acid mononucleotide pyrophosphorylase (EC 6.3.4.21), encoded by WP_011218478.1.
- ATP + Deamino-NAD+ + Ammonium → AMP + H+ + NAD+ + Diphosphate in the cytosol. NAD synthase (nh3) (EC 6.3.1.5), encoded by WP_011220984.1.
- H2O + NMN → Phosphate + N Ribosylnicotinamide C11H15N2O5 in the extracellular space. Nmn hydrolysis (EC 3.1.3.5), encoded by WP_011219867.1.
- ATP + H+ + Octanoate (n-C8:0) → AMP + Octanoate (protein bound) + Diphosphate in the cytosol. Octanoate non-lipoylated apo domain ligase, encoded by WP_011221418.1.
- ATP + Pyridoxamine → ADP + H+ + Pyridoxamine 5'-phosphate in the cytosol. Pyridoxamine kinase (EC 2.7.1.35), encoded by WP_011219197.1.
- ATP + N Ribosylnicotinamide C11H15N2O5 → ADP + H+ + NMN in the cytosol. Ribosylnicotinamide kinase (EC 2.7.1.22), encoded by WP_011219191.1.
- ATP + H+ + L-Serine ⇌ Diphosphate + L-seryl-AMP in the cytosol. (L-seryl)adenylate synthase, encoded by WP_041395994.1.
- ATP + Thiamin → ADP + H+ + Thiamin monophosphate in the cytosol. Thiamine kinase (EC 2.7.1.89), encoded by WP_011219067.1.
- S-Adenosyl-L-methionine + NADPH + L-Tyrosine → P-Cresol + 5'-Deoxyadenosine + Dehydroglycine + H+ + L-Methionine + NADP+ in the cytosol. Tyrosine lyase (EC 4.1.99.19), encoded by WP_011216926.1.